EMBL GEMs Paraoerskovia marina DSM 21750: genome-scale metabolic model of Paraoerskovia marina DSM 21750
Built automatically with CarveMe from the RefSeq genome (Machado et al. 2018, PMID 30192979).

The model has 1307 reactions, 941 metabolites and 646 genes. Metabolites by compartment: cytosol 688, periplasm 133, extracellular space 120.
The model file names no subsystems; reactions are grouped by the subsystem or pathway that their identifiers have in BiGG, VMH, KEGG or MetaCyc, so a group may be only a fragment of its pathway.

Subsystems (reactions, genes):
- Exchange and demand reactions: 121, 0
- Cofactor and Prosthetic Group Biosynthesis: 105, 90
- Glycerophospholipid metabolism: 101, 14
- Transport, Inner Membrane: 86, 36
- Cell Envelope Biosynthesis: 83, 32
- Nucleotide Salvage Pathway: 83, 47
- Transport: 76, 67
- Alternate Carbon Metabolism: 65, 57
- Membrane Lipid Metabolism: 43, 7
- Inorganic Ion Transport and Metabolism: 32, 14
- Transport, Outer Membrane Porin: 29, 1
- Transport, extracellular: 27, 23
- Arginine and proline metabolism: 22, 19
- Purine and Pyrimidine Biosynthesis: 21, 23
- Glycolysis / Gluconeogenesis: 21, 26
- Tyrosine, Tryptophan, and Phenylalanine Metabolism: 20, 21
- Oxidative Phosphorylation: 19, 31
- Methionine Metabolism: 17, 14
- Murein Recycling: 16, 7
- Valine, leucine, and isoleucine metabolism: 15, 13
- Citric Acid Cycle: 14, 15
- Reactions with no subsystem: 14, 7
- Threonine and Lysine Metabolism: 13, 16
- Folate Metabolism: 13, 10
- Glycine and Serine Metabolism: 12, 12
- Pyruvate metabolism: 11, 9
- Histidine metabolism: 10, 10
- Pentose phosphate pathway: 10, 10
- Cysteine Metabolism: 9, 16
- Murein Biosynthesis: 9, 4
- PHAs Metabolism: 8, 1
- Anaplerotic Reactions: 7, 8
- Sulfur metabolism: 6, 3
- Mannan Metabolism: 6, 2
- Transport, Outer Membrane: 5, 1
- Aromatic Compounds Degradation, B Ketoadipate pathway: 5, 1
- Alanine and Aspartate Metabolism: 5, 7
- Polyprenyl Metabolism: 5, 2
- Fatty Acid Metabolism: 5, 1
- 4 hydroxyphenylacetate catabolism: 4, 2
- Lipids: 4, 1
- Amino Acid Metabolism: 4, 7
- Redox Metabolism: 4, 6
- Methylglyoxal Metabolism: 4, 7
- Pyrimidine metabolism: 4, 2
- Galactose metabolism: 4, 3
- Xylan Metabolism: 4, 2
- Glutamate metabolism: 4, 5
- Glycine, serine, alanine, and threonine metabolism: 4, 3
- Nitrogen metabolism: 4, 3
- Vitamins and Cofactor Biosynthesis: 3, 3
- Butanoate metabolism: 3, 2
- Nucleotide Metabolism: 3, 3
- TCA cycle: 3, 4
- Glycerolipid metabolism: 3, 4
- Starch and sucrose metabolism: 3, 4
- Glycine, serine and threonine metabolism: 3, 1
- Fatty acid activation: 3, 4
- Glyoxylate and dicarboxylate metabolism: 3, 3
- Tyrosine metabolism: 2, 1
- Amino acids and related molecules: 2, 1
- Nucleotides: 2, 3
- Carbohydrates and related molecules: 2, 1
- ATP-driven transport: 2, 6
- Alternate Carbon and Nitrogen source, Amines and Polyamines Metabolism: 2, 1
- Other Amino Acid Metabolism: 2, 2
- Membrane bioenergetics: 2, 1
- Riboflavin metabolism: 2, 2
- Glucan Metabolism: 2, 2
- Channel-type facilitator: 2, 4
- Biomass and maintenance functions: 2, 3
- Gluconeogenesis: 2, 3
- Respiration: 2, 2
- Fructose and mannose metabolism: 2, 0
- Cofactor Metabolism: 2, 2
- Aromatic Compound degradation: 2, 1
- Benzoate degradation: 1, 1
- Urea cycle and metabolism of amino groups: 1, 1
- Aminosugars metabolism: 1, 1
- Propanoate metabolism: 1, 1
- Thiamine metabolism: 1, 0
- IMP Biosynthesis: 1, 3
- Ubiquinone Biosynthesis: 1, 1
- Cellulose Metabolism: 1, 1
- Folate biosynthesis: 1, 1
- UTP/CTP de novo Synthesis: 1, 1
- Fatty Acid Degradation: 1, 3
- One carbon pool by folate: 1, 1
- Glyoxylate Metabolism: 1, 2
- Central Metabolism: 1, 1
- Laminarine Metabolism: 1, 2
- Inositol phosphate metabolism: 1, 1
- 1 2 Propanediol Catabolism: 1, 0
- Energy Metabolism: 1, 2
- NAD Metabolism: 1, 1
- Nicotinate and nicotinamide metabolism: 1, 1
- Purine metabolism: 1, 1
- Photorespiration/Glyoxylate Degredation: 1, 0
- CoA Biosynthesis: 1, 1
- Vitamin B6 metabolism: 1, 1
- Pyridoxine Metabolism: 1, 1
- Alternate Carbon source: 1, 0
- Secondary transporters: 1, 1
- Oxidoreduction of electron transfer metabolites: 1, 1
- FUM transport: 1, 0
- Cofactor and Prosthetic Group Metabolism: 1, 4
- Nucleotide interconversion: 1, 0
- Tryptophan metabolism: 1, 2
- Aminosugar metabolism: 1, 1

Biomass reaction Biomass reaction: 0.000215957 10-Formyltetrahydrofolate + 0.497466 L-Alanine + 0.000215957 S-Adenosyl-L-methionine + 0.286451 L-Arginine + 0.233442 L-Asparagine + 0.233442 L-Aspartate + 52.4155 ATP + 0.00504062 Calcium + 0.00504062 Chloride + 0.000557809 Coenzyme A + 9.68419e-05 Co2+ + 0.129292 CTP + 0.000686609 Cu2+ + 0.0886878 L-Cysteine + 0.0253397 DATP + 0.0261638 DCTP + 0.0261638 DGTP + 0.0253397 DTTP + 0.000215957 Flavin adenine dinucleotide oxidized + 0.00650293 Fe2+ + 0.00756142 Fe3+ + 0.254849 L-Glutamine + 0.254849 L-Glutamate + 0.59329 Glycine + 0.208303 GTP + 47.0666 H2O + 0.0917461 L-Histidine + 0.281354 L-Isoleucine + 0.189029 Potassium + 0.436303 L-Leucine + 0.332324 L-Lysine + 0.148832 L-Methionine + 0.00840103 Magnesium + 0.000215957 5,10-Methylenetetrahydrofolate + 0.000669178 Mn2+ + 9.68419e-05 Menaquinol 8 + 0.00177318 Nicotinamide adenine dinucleotide + 0.000432883 Nicotinamide adenine dinucleotide phosphate + 0.179414 L-Phenylalanine + 0.214074 L-Proline + 0.000215957 Pyridoxal 5'-phosphate + 0.000215957 Riboflavin + 0.208977 L-Serine + 0.004201 Sulfate + 0.000215957 5,6,7,8-Tetrahydrofolate + 0.000215957 Thiamine diphosphate + 0.245675 L-Threonine + 0.0550478 L-Tryptophan + 0.133541 L-Tyrosine + 0.0968419 Undecaprenyl-diphospho-N-acetylmuramoyl-(N-acetylglucosamine)-L-ala-D-glu-meso-2,6-diaminopimeloyl-D-ala-D-ala + 0.139553 UTP + 0.409798 L-Valine + 0.000330231 Zinc => 52.2462 ADP + 52.2462 H+ + 52.242 Phosphate + 0.749462 Diphosphate